Pathway: Virion - Ebolavirus, Lyssavirus and Morbillivirus - Alexandromys fortis (reed vole)
KEGG pathway mfot03265
Organism: Alexandromys fortis (reed vole) (Eukaryotes > Animals > Mammals > Rodents)
The steps and any description are KEGG's general ones. This genome's genes are matched to them by orthology.
Class: Genetic Information Processing > Information processing in viruses

## Genes
Ngfr (126510451): tumor necrosis factor receptor superfamily member 16 [K02583]
126498992: membrane cofactor protein-like [K04007]
Chrna1 (126488402): nicotinic acetylcholine receptor alpha-1 [K04803]
Ncam1 (126510008): neural cell adhesion molecule 1 [K06491]
Ncam2 (126514442): neural cell adhesion molecule 2 [K06491]
Slamf1 (126502231): signaling lymphocytic activation molecule family member 1 [K06536]
126491625: CD209 antigen-like protein C isoform X1 [K06563]
126491626: CD209 antigen-like protein E [K06563]
126491627: CD209 antigen-like protein D [K06563]
126491642: CD209 antigen-like protein B isoform X1 [K06563]
126491645: CD209 antigen-like protein C [K06563]
126491646: CD209 antigen-like protein A [K06563]
Nectin4 (126502248): poliovirus receptor-related 4 [K06593]
126514065: asialoglycoprotein receptor 1 [K10063]
Npc1 (126512792): NPC intracellular cholesterol transporter 1 isoform X1 [K12385]
Fcgr2b (126511148): low affinity immunoglobulin gamma Fc region receptor II-b isoform X1 [K12560]
